Organism: Beta vulgaris subsp. vulgaris
Source: SugarbeetCyc enzyme list, placed on PMN pathways by enzyme name (computationally predicted pathway/genome database)

Steps:
1. UDP-β-L-rhamnose + delphinidin-3-O-β-D-glucoside => delphinidin 3-rutinoside + UDP + H+ (EC 2.4.1.-)
   no enzyme is linked to this step in the database
2. delphinidin 3-rutinoside + 1-O-4-hydroxybenzoyl-β-D-glucose => delphinidin 3-O-rutinoside-7-O-glucoside + 4-hydroxybenzoate (EC 2.4.1.-)
   no enzyme is linked to this step in the database
3. delphinidin 3-O-rutinoside-7-O-glucoside + 1-O-4-hydroxybenzoyl-β-D-glucose => delphinidin 3-O-rutinoside-7-O-(6-O-(p-hydroxybenzoyl)-glucoside) + D-glucopyranose (EC 2.3.1.-)
   enzyme: delphinidin3-rutinoside 7-glucoside acyltransferase, encoded by BV8_181870_UTIM, BV9_222780_YEKS, BV1_018330_ARTN, BV3_069800_SWIP, BV3_069840_DZDT, BV6_148390_ZCNW
4. delphinidin 3-O-rutinoside-7-O-(6-O-(p-hydroxybenzoyl)-glucoside) + 1-O-4-hydroxybenzoyl-β-D-glucose => delphinidin 3-O-rutinoside-7-O-(6-O-(4-O-(glucosyl)-oxybenzoyl)-glucoside) + 4-hydroxybenzoate + H+ (EC 2.4.1.-)
   no enzyme is linked to this step in the database
5. delphinidin 3-O-rutinoside-7-O-(6-O-(4-O-(glucosyl)-oxybenzoyl)-glucoside) + 1-O-4-hydroxybenzoyl-β-D-glucose => violdelphin + D-glucopyranose (EC 2.3.1.-)
   enzyme: delphinidin 3-O-rutinoside-7-O-(6-O-(4-O-(glucosyl)-oxybenzoyl)-glucoside acyltransferase, encoded by BV8_181870_UTIM, BV9_222780_YEKS, BV1_018330_ARTN, BV3_069800_SWIP, BV3_069840_DZDT, BV6_148390_ZCNW

Genes (6): BV8_181870_UTIM, BV9_222780_YEKS, BV1_018330_ARTN, BV3_069800_SWIP, BV3_069840_DZDT, BV6_148390_ZCNW

Pathway name: violdelphin biosynthesis

Identifier: PWY-7458
Pathway class: Anthocyanin Biosynthesis
Linked pathways: delphinidin-3-O-β-D-glucoside -> anthocyanin biosynthesis (delphinidin 3-O-glucoside)
Expected taxonomic range: Magnoliopsida
Expected taxonomic range: Magnoliopsida
References: PMID 19554240, 7763601, 17174991, 12353624, 20971893, 22673029, 24179131

Summary (from the reference record of this pathway):
The occurrence of 7-polyacylated anthocyanins as the main pigments inducing blue color(s) in flowers has been reported from various plant families [PMID 19554240]. Many of them are delphinidin derivatives which have been found in the Campanulaceae family, for instance violdelphin (this pathway) [PMID 7763601], campanin [PMID 7763601] and platyconin but also in the Asteracea family where cinerarin dominates and the Goodeniaceae family with Leschenaultia blue anthocyanin 1 as the principal blue flower pigment [PMID 17174991]. The formation and color depth of the blue hues depend on the developmental stage of the sepals during anthesis [PMID 12353624] or the genetic constitution of the plants which in turn reflects the activation and specificities of the involved enzymes. The formation of delphinidin 3-O-rutinoside from delphinidin-3-O-β-D-glucoside is considered the first committed step in the violdelphin biosynthesis followed by the crucial step of the 7-O-glucosylation of the delphinidin 3-rutinoside to yield delphinidin 3-O-rutinoside-7-O-glucoside [PMID 20971893, 22673029]. The anthocyanin 3,7-diglucosides are also the initial point for the biosynthesis of pigments other than delphinidin derivatives (see cyanidin 3,7-diglucoside polyacylation biosynthesis). The noteworthiness of this pathway is the utilization of one acyl-glucose donor, i.e. 1-O-4-hydroxybenzoyl-β-D-glucose by both glucosyltransferases and acetyltransferases which further furnish the delphinidin 7-O-side chain. The donor provides both glucosyl- and p-hydroxybenzoyl groups and in doing so serves as a zwitter donor in the violdelphin biosynthesis [PMID 24179131]. The two acylation steps in the pathway, i.e. the conversion of delphinidin 3-O-rutinoside-7-O-glucoside to delphinidin 3-O-rutinoside-7-O-(6-O-(p-hydroxybenzoyl)-glucoside) and delphinidin 3-O-rutinoside-7-O-(6-O-(4-O-(glucosyl)-oxybenzoyl)-glucoside) to violdelphin have been demonstrated in crude extracts from sepals of Delphinium grandiflorum. Although the cDNA (SCPL2) for the acyl-glucose dependent anthocyanin glucoside(s) acyltransferase was obtained the expression in an recombinant organism failed but its molecular function could be confirmed in vivo in white Delphinium varieties where the gene was absent [PMID 24179131]. Two cDNA's encoding for the acyl-glucose dependent anthocyanin 7-O-(6-O-(p-hydroxybenzoyl)-glucoside) glucosyltransferase catalyzing the conversion of delphinidin 3-O-rutinoside-7-O-(6-O-(p-hydroxybenzoyl)-glucoside) to delphinidin 3-O-rutinoside-7-O-(6-O-(4-O-(glucosyl)-oxybenzoyl)-glucoside) were also isolated, expressed in E. coli and biochemically identified. Both, glucosyltransferase and acyltransferase were localized to the vacuole which coincides with the localization of violdelphin [PMID 24179131] and the occurrence of other enzymes of the pathway [PMID 20971893, 22673029].
